Corynebacterium durum DSM 45333
===============================

Carbohydrate-active enzymes of this genome, by CAZy family (locus or protein name [GenBank protein]).
Taxonomy ID: 61592
Lineage: cellular organisms; Bacteria; Bacillati; Actinomycetota; Actinomycetes; Mycobacteriales; Corynebacteriaceae; Corynebacterium
Glycoside Hydrolases (GH) in 23 proteins; GlycosylTransferases (GT) in 35 proteins; Carbohydrate Esterases (CE) in 5 proteins; Carbohydrate-Binding Modules (CBM) in 2 proteins

GH1 (1): CDUR_08985 (BglH) [WJY85525.1]
GH2 (1): CDUR_11570 (EbgA) [WJY86023.1]
GH3 (1): CDUR_12435 (NagZ) [WJY86194.1]
GH13 (3): CDUR_07805 [WJY85289.1]; CDUR_05205 (GlgE) [WJY84785.1]; CDUR_09900 (TreS) [WJY85704.1]
GH25 (3): CDUR_00505 (Acm1) [WJY83870.1]; CDUR_03605 (Acm3) [WJY84476.1]; CDUR_00510 (Acm2) [WJY83871.1]
GH32 (2): CDUR_04880 (Scrb1) [WJY84721.1]; CDUR_04890 (Scrb2) [WJY84723.1]
GH36 (1): CDUR_06070 (RafA) [WJY84954.1]
GH76 (1): CDUR_12155 [WJY86139.1]
GH77 (1): CDUR_09875 (MalQ) [WJY85699.1]
GH183 (1): CDUR_05950 [WJY84930.1]
GHnc (6): CDUR_03695 (Rpf2) [WJY84491.1]; CDUR_04130 (Rpf3) (fragment) [WJY84577.1]; CDUR_03785 [WJY84509.1]; CDUR_03690 (Rpf1) [WJY84490.1]; CDUR_03575 [WJY84470.1]; CDUR_04390 [WJY84625.1]
GT1 (1): CDUR_08460 (Murg1) [WJY85420.1]
GT2 (8): CDUR_12565 (Glft2) [WJY86220.1]; CDUR_06710 [WJY85078.1]; CDUR_00555 (Glft1) [WJY83880.1]; CDUR_01270 (Wbbd2) [WJY84014.1]; CDUR_07880 [WJY85304.1]; CDUR_01260 [WJY84012.1]; CDUR_02990 (WbbL) [WJY84354.1]; CDUR_01265 (Wbbd1) [WJY84013.1]
GT4 (13): CDUR_08470 (CotsA) [WJY85422.1]; CDUR_01570 (Msha2) [WJY84074.1]; CDUR_04895 (GlgA) [WJY84724.1]; CDUR_08060 (Mgs1) [WJY85340.1]; CDUR_12470 (Pimb2) [WJY86201.1]; CDUR_00305 (Msha1) [WJY83830.1]; CDUR_08975 [WJY85523.1]; CDUR_08465 [WJY85421.1]; CDUR_01830 (MgtA) [WJY84126.1]; CDUR_08960 [WJY85520.1]; CDUR_07390 (PimA) [WJY85213.1]; CDUR_08065 (Mgs2) (fragment) [WJY85341.1]; CDUR_09170 (Pimb1) [WJY85562.1]
GT20 (1): CDUR_11710 (OtsA) [WJY86050.1]
GT28 (1): CDUR_09050 (Murg2) (fragment) [WJY85538.1]
GT35 (1): CDUR_08620 (MalP) [WJY85452.1]
GT39 (1): CDUR_04075 (PmT) [WJY84566.1]
GT51 (2): CDUR_12865 (Pona2) [WJY86277.1]; CDUR_01075 (Pona1) [WJY83976.1]
GT53 (1): CDUR_00515 (EmbC) [WJY83872.1]
GT85 (1): CDUR_00520 (AftA) [WJY83873.1]
GT87 (2): CDUR_05470 (fragment) [WJY84838.1]; CDUR_05475 [WJY84839.1]
GT87+GT87 (1): CDUR_09150 (fragment) [WJY85558.1]
GT89 (1): CDUR_12580 [WJY86223.1]
GTnc (1): CDUR_08945 [WJY85517.1]
CE1 (2): CDUR_12545 (FbpC) [WJY86216.1]; CDUR_12550 (Fbpa5) [WJY86217.1]
CE9 (1): CDUR_07990 (NagA) [WJY85326.1]
CE14 (2): CDUR_04815 (MshB) [WJY84708.1]; CDUR_04445 (McA) [WJY84634.1]
CBM48+GH13 (2): CDUR_05200 (GlgB) [WJY84784.1]; CDUR_08800 (GlgX) [WJY85488.1]